LPIN3: predicted functional interactions
Reactome functional interaction network. Organism: Homo sapiens.

- LPIN3 has a predicted functional interaction (classifier score) with LPIN1 (0.88), LPIN2 (0.99).